AGORA2 Bifidobacterium animalis subsp animalis YL2: Heme synthesis
Organism: Bifidobacterium animalis subsp animalis YL2
7 reactions and 1 gene.

reaction | equation | compartment | EC | gene rule | PMID
FCLTc: Ferrochelatase, Cytosol | Fe2+ + Protoporphyrin -> 2 H+ + Protoheme | cytosol | - | - | -
G1SAT: glutamate-1-semialdehyde aminotransferase | L-Glutamate 1-semialdehyde <-> 5-Amino-4-oxopentanoate | cytosol | 5.4.3.8 | - | -
PPBNGS: Porphobilinogen Synthase | 2 5-Amino-4-oxopentanoate -> 2 H2O + H+ + Porphobilinogen | cytosol | 4.2.1.24 | - | -
HMBS: Hydroxymethylbilane Synthase | H2O + 4 Porphobilinogen -> Hydroxymethylbilane + 4 Ammonium | cytosol | 2.5.1.61, 4.3.1.8 | - | -
UPP3S: Uroporphyrinogen-Iii Synthase | Hydroxymethylbilane -> H2O + Uroporphyrinogen III | cytosol | 4.2.1.75 | - | -
UPPDC1: Uroporphyrinogen Decarboxylase (Uroporphyrinogen Iii) | 4 H+ + Uroporphyrinogen III -> 4 CO2 + Coproporphyrinogen III | cytosol | 4.1.1.37 | - | -
CPPPGO: Coproporphyrinogen Oxidase (O2 Required) | Coproporphyrinogen III + 2 H+ + O2 -> 2 CO2 + 2 H2O + Protoporphyrinogen IX | cytosol | 1.3.3.3 | Bifidobacterium_animalis_subsp_animalis_YL2__.RAST.CDS.1433 | -